MapMan bin: RNA processing > organelle machinery > RNA modification > C-to-U RNA editing > PPR-type RNA editing factor activities > RNA editing factor (DOT4)
Species: Dioscorea dumetorum
Database: MapMan bin assignment (PLAZA 5.0)
Identifier: 16.11.3.3.4.59
Parent bin: RNA processing > organelle machinery > RNA modification > C-to-U RNA editing > PPR-type RNA editing factor activities

Genes assigned to this bin (3):
- DDU655G0020
- DDU630G0013
- DDU521G0457
